Rickettsiales bacterium Ac37b
=============================

Carbohydrate-active enzymes of this genome, by CAZy family (locus or protein name [GenBank protein]).
Taxonomy ID: 1528098
Lineage: cellular organisms; Bacteria; Pseudomonadati; Pseudomonadota; Alphaproteobacteria; Rickettsiales; unclassified Rickettsiales
Glycoside Hydrolases (GH) in 10 proteins; GlycosylTransferases (GT) in 16 proteins; Carbohydrate Esterases (CE) in 1 proteins; Auxiliary Activitys (AA) in 2 proteins; Carbohydrate-Binding Modules (CBM) in 2 proteins

GH3
  NOVO_02265 [AIL64848.1]
  NOVO_06805 (Ybbd_2) [AIL65709.1]
GH23
  NOVO_08295 (SlT) [AIL65985.1]
GH24
  NOVO_00315 (fragment) [AIL64474.1]
  NOVO_00320 (fragment) [AIL64475.1]
GH25
  NOVO_07540 (Acm_1) [AIL65846.1]
  NOVO_08780 (Acm_2) [AIL66075.1]
GH102
  NOVO_04530 (MltA) [AIL65285.1]
GHnc
  NOVO_00345 [AIL64480.1]
  NOVO_06625 [AIL65674.1]
GT2
  NOVO_04860 (ArnC) [AIL65347.1]
  NOVO_06305 [AIL65613.1]
  NOVO_00785 [AIL64567.1]
  NOVO_04300 [AIL65242.1]
GT4
  NOVO_04140 (MfpsA) [AIL65211.1]
  NOVO_04305 [AIL65243.1]
  NOVO_05350 [AIL65441.1]
  NOVO_05140 [AIL65402.1]
GT19
  NOVO_08060 (LpxB) [AIL65942.1]
GT28
  NOVO_00260 (MurG) [AIL64464.1]
GT30
  NOVO_07345 (WaaA) [AIL65810.1]
GT41
  NOVO_07090 [AIL65764.1]
GT51
  NOVO_03655 (PbpD) [AIL65117.1]
  NOVO_05135 [AIL65401.1]
GT119
  NOVO_01655 (MrdB) [AIL64728.1]
  NOVO_00265 (FtsW) [AIL64465.1]
CE11
  NOVO_00665 (LpxC) [AIL64543.1]
AA10
  NOVO_03660 [AIL65118.1]
AAnc
  NOVO_00080 [AIL64431.1]
CBM50
  NOVO_01910 [AIL64777.1]
  NOVO_09080 [AIL66130.1]